A KEGG organism pathway
Organism: Thalassomonas actiniarum (Prokaryotes > Bacteria > other Gammaproteobacteria > Thalassomonas)
Derived from the reference map by orthology, which does not show that the pathway is active here.

## Reaction sequence 1
Step 1: L-Aspartate => Iminoaspartate. L-Aspartate + Oxygen <=> Iminoaspartate + Hydrogen peroxide (R00481, EC 1.4.3.16). Catalysed by L-aspartate oxidase: nadB (SG35_005025).
Step 2: Iminoaspartate => Quinolinate. Quinolinate + 2 H2O + Orthophosphate <=> Iminoaspartate + Glycerone phosphate (R04292, EC 2.5.1.72). Catalysed by quinolinate synthase: nadA (SG35_018790).
Step 3: Quinolinate => Nicotinate D-ribonucleotide. Nicotinate D-ribonucleotide + Diphosphate + CO2 <=> Quinolinate + 5-Phospho-alpha-D-ribose 1-diphosphate (R03348, EC 2.4.2.19). Catalysed by nicotinate-nucleotide pyrophosphorylase (carboxylating): nadC (SG35_024765).
Step 4: Nicotinate D-ribonucleotide <=> Deamino-NAD+. ATP + Nicotinate D-ribonucleotide <=> Diphosphate + Deamino-NAD+ (R03005, EC 2.7.7.18). Catalysed by nicotinate-nucleotide adenylyltransferase: nadD (SG35_008120).
Step 5: Deamino-NAD+ => NAD+. ATP + Deamino-NAD+ + Ammonia <=> AMP + Diphosphate + NAD+ (R00189, EC 6.3.1.5). Catalysed by NAD+ synthase: nadE (SG35_022150).

## Further reactions
- Succinate semialdehyde => Succinate. Succinate semialdehyde + NAD+ + H2O <=> Succinate + NADH + H+ (R00713, EC 1.2.1.16). Catalysed by succinate-semialdehyde dehydrogenase / glutarate-semialdehyde dehydrogenase: SG35_005460.
- Succinate semialdehyde => Succinate. Succinate semialdehyde + NADP+ + H2O <=> Succinate + NADPH + H+ (R00714, EC 1.2.1.16, 1.2.1.79). Catalysed by succinate-semialdehyde dehydrogenase / glutarate-semialdehyde dehydrogenase: SG35_005460.
- Nicotinate D-ribonucleotide => Nicotinate D-ribonucleoside. Nicotinate D-ribonucleotide + H2O <=> Nicotinate D-ribonucleoside + Orthophosphate (R03346, EC 3.1.3.5). Catalysed by 5'/3'-nucleotidase: surE (SG35_005175); 5'-nucleotidase / UDP-sugar diphosphatase: SG35_014125.
- Nicotinate D-ribonucleoside <=> Nicotinate. Nicotinate D-ribonucleoside + Orthophosphate <=> Nicotinate + alpha-D-Ribose 1-phosphate + H+ (R02295, EC 2.4.2.1). Catalysed by purine-nucleoside phosphorylase: deoD (SG35_012315).
- Deamino-NAD+ => Nicotinate D-ribonucleotide. Deamino-NAD+ + H2O <=> AMP + Nicotinate D-ribonucleotide (R03004, EC 3.6.1.22, 3.6.1.9). Catalysed by NAD+ diphosphatase: nudC (SG35_021305); nucleoside triphosphate diphosphatase: mazG (SG35_005100).
- NAD+ => Nicotinamide D-ribonucleotide. NAD+ + H2O <=> AMP + Nicotinamide D-ribonucleotide (R00103, EC 3.6.1.22, 3.6.1.9). Catalysed by NAD+ diphosphatase: nudC; nucleoside triphosphate diphosphatase: mazG.
- Nicotinamide D-ribonucleotide <=> NAD+. ATP + Nicotinamide D-ribonucleotide <=> Diphosphate + NAD+ (R00137, EC 2.7.7.18). Catalysed by nicotinate-nucleotide adenylyltransferase: nadD.
- NAD+ => NADP+. ATP + NAD+ <=> ADP + NADP+ (R00104, EC 2.7.1.23). Catalysed by NAD+ kinase: nadK (SG35_009495).
- NAD+ <=> NADP+. NADPH + NAD+ <=> NADP+ + NADH (R00112, EC 1.6.1.1). Catalysed by NAD(P) transhydrogenase: sthA (SG35_026740).
- NAD+ <=> NADP+. NADPH + NAD+ + H+ <=> NADP+ + NADH + H+ (R13176, EC 7.1.1.1). Catalysed by proton-translocating NAD(P)+ transhydrogenase subunit alpha: SG35_017335; proton-translocating NAD(P)+ transhydrogenase subunit beta: pntB (SG35_017330).
- Nicotinamide D-ribonucleotide => Nicotinamide-beta-riboside. Nicotinamide D-ribonucleotide + H2O <=> Nicotinamide-beta-riboside + Orthophosphate (R02323, EC 3.1.3.5). Catalysed by 5'/3'-nucleotidase: surE; 5'-nucleotidase / UDP-sugar diphosphatase: SG35_014125.
- Nicotinamide-beta-riboside <=> Nicotinamide. Nicotinamide-beta-riboside + Orthophosphate <=> Nicotinamide + alpha-D-Ribose 1-phosphate (R02294, EC 2.4.2.1). Catalysed by purine-nucleoside phosphorylase: deoD.

Name of this pathway: Nicotinate and nicotinamide metabolism - Thalassomonas actiniarum
KEGG pathway tact00760
Class: Metabolism > Metabolism of cofactors and vitamins

## Modules complete in this genome
- NAD biosynthesis, aspartate => quinolinate => NAD (M00115)
- NAD biosynthesis, tryptophan => quinolinate => NAD (M00912)
